# Cell cycle organisation > mitosis and meiosis > meiotic recombination > meiotic double strand break processing > ssDNA endonuclease (COM1/SAE2)

Organism: Zea mays
Source: MapMan bin assignment (PLAZA 5.0)

Genes assigned to this bin (1):
- LOC100278695 (uncharacterized LOC100278695)

Identifier: 13.3.5.3.3
Parent bin: Cell cycle organisation > mitosis and meiosis > meiotic recombination > meiotic double strand break processing
